Coenzyme metabolism > chlorophyll metabolism > chlorophyll biosynthesis > magnesium-chelatase complex > component CHLH
Schrenkiella parvula, MapMan bin assignment (PLAZA 5.0)

Identifier: 7.13.1.1.2
Parent bin: Coenzyme metabolism > chlorophyll metabolism > chlorophyll biosynthesis > magnesium-chelatase complex

Genes assigned to this bin (1):
- Sp6g30390
